# Peptidoglycan biosynthesis - Algoriphagus halophytocola
KEGG pathway ahao00550
Organism: Algoriphagus halophytocola (Prokaryotes > Bacteria > Bacteroidota > Algoriphagus)
The steps and any description are KEGG's general ones. This genome's genes are matched to them by orthology.
Only part of this genome's gene assignments is listed here.
Class: Metabolism > Glycan biosynthesis and metabolism

[Reactions]
UDP-N-acetyl-alpha-D-glucosamine => UDP-N-acetyl-3-(1-carboxyvinyl)-D-glucosamine. Phosphoenolpyruvate + UDP-N-acetyl-alpha-D-glucosamine <=> UDP-N-acetyl-3-(1-carboxyvinyl)-D-glucosamine + Orthophosphate (R00660, EC 2.5.1.7). Catalysed by UDP-N-acetylglucosamine 1-carboxyvinyltransferase: murA (OM944_15520).
UDP-N-acetyl-3-(1-carboxyvinyl)-D-glucosamine => UDP-N-acetylmuramate. UDP-N-acetylmuramate + NAD+ <=> UDP-N-acetyl-3-(1-carboxyvinyl)-D-glucosamine + NADH + H+ (R03191, EC 1.3.1.98). Catalysed by UDP-N-acetylmuramate dehydrogenase: murB (OM944_02705).
UDP-N-acetylmuramate => UDP-N-acetylmuramoyl-L-alanine. ATP + UDP-N-acetylmuramate + L-Alanine <=> ADP + Orthophosphate + UDP-N-acetylmuramoyl-L-alanine (R03193, EC 6.3.2.8). Catalysed by UDP-N-acetylmuramate--alanine ligase: murC (OM944_10330).
UDP-N-acetylmuramoyl-L-alanine => UDP-N-acetylmuramoyl-L-alanyl-D-glutamate. ATP + UDP-N-acetylmuramoyl-L-alanine + D-Glutamate <=> ADP + Orthophosphate + UDP-N-acetylmuramoyl-L-alanyl-D-glutamate (R02783, EC 6.3.2.9). Catalysed by UDP-N-acetylmuramoylalanine--D-glutamate ligase: murD (OM944_10345).
UDPMurNAc(oyl-L-Ala-D-gamma-Glu-L-Lys-D-Ala-D-Ala) + di-trans,poly-cis-Undecaprenyl phosphate => MurAc(oyl-L-Ala-D-gamma-Glu-L-Lys-D-Ala-D-Ala)-diphospho-undecaprenol. UDPMurNAc(oyl-L-Ala-D-gamma-Glu-L-Lys-D-Ala-D-Ala) + di-trans,poly-cis-Undecaprenyl phosphate <=> UMP + MurAc(oyl-L-Ala-D-gamma-Glu-L-Lys-D-Ala-D-Ala)-diphospho-undecaprenol (R05629, EC 2.7.8.13). Catalysed by phospho-N-acetylmuramoyl-pentapeptide-transferase: mraY (OM944_10350).
MurAc(oyl-L-Ala-D-gamma-Glu-L-Lys-D-Ala-D-Ala)-diphospho-undecaprenol => Undecaprenyl-diphospho-N-acetylmuramoyl-(N-acetylglucosamine)-L-alanyl-gamma-D-glutamyl-L-lysyl-D-alanyl-D-alanine. MurAc(oyl-L-Ala-D-gamma-Glu-L-Lys-D-Ala-D-Ala)-diphospho-undecaprenol + UDP-N-acetyl-alpha-D-glucosamine <=> Undecaprenyl-diphospho-N-acetylmuramoyl-(N-acetylglucosamine)-L-alanyl-gamma-D-glutamyl-L-lysyl-D-alanyl-D-alanine + UDP (R05662, EC 2.4.1.227). Catalysed by UDP-N-acetylglucosamine--N-acetylmuramyl-(pentapeptide) pyrophosphoryl-undecaprenol N-acetylglucosamine transferase: murG (OM944_10335).
UDP-N-acetylmuramoyl-L-alanyl-D-glutamyl-6-carboxy-L-lysyl-D-alanyl-D-alanine + di-trans,poly-cis-Undecaprenyl phosphate => Undecaprenyl-diphospho-N-acetylmuramoyl-L-alanyl-D-glutamyl-meso-2,6-diaminopimeloyl-D-alanyl-D-alanine. UDP-N-acetylmuramoyl-L-alanyl-D-glutamyl-6-carboxy-L-lysyl-D-alanyl-D-alanine + di-trans,poly-cis-Undecaprenyl phosphate <=> UMP + Undecaprenyl-diphospho-N-acetylmuramoyl-L-alanyl-D-glutamyl-meso-2,6-diaminopimeloyl-D-alanyl-D-alanine (R05630, EC 2.7.8.13). Catalysed by phospho-N-acetylmuramoyl-pentapeptide-transferase: mraY.
Undecaprenyl-diphospho-N-acetylmuramoyl-L-alanyl-D-glutamyl-meso-2,6-diaminopimeloyl-D-alanyl-D-alanine => Undecaprenyl-diphospho-N-acetylmuramoyl-(N-acetylglucosamine)-L-alanyl-D-glutamyl-meso-2,6-diaminopimeloyl-D-alanyl-D-alanine. Undecaprenyl-diphospho-N-acetylmuramoyl-L-alanyl-D-glutamyl-meso-2,6-diaminopimeloyl-D-alanyl-D-alanine + UDP-N-acetyl-alpha-D-glucosamine <=> Undecaprenyl-diphospho-N-acetylmuramoyl-(N-acetylglucosamine)-L-alanyl-D-glutamyl-meso-2,6-diaminopimeloyl-D-alanyl-D-alanine + UDP (R05032, EC 2.4.1.227). Catalysed by UDP-N-acetylglucosamine--N-acetylmuramyl-(pentapeptide) pyrophosphoryl-undecaprenol N-acetylglucosamine transferase: murG.
UDP-N-acetyl-3-(1-carboxyvinyl)-D-glucosamine => UDP-N-acetylmuramate. UDP-N-acetylmuramate + NADP+ <=> UDP-N-acetyl-3-(1-carboxyvinyl)-D-glucosamine + NADPH + H+ (R03192, EC 1.3.1.98). Catalysed by UDP-N-acetylmuramate dehydrogenase: murB.
D-Alanine <=> D-Alanyl-D-alanine. ATP + 2 D-Alanine <=> ADP + Orthophosphate + D-Alanyl-D-alanine (R01150, EC 6.3.2.4). Catalysed by D-alanine-D-alanine ligase: OM944_10505.
di-trans,poly-cis-Undecaprenyl diphosphate => di-trans,poly-cis-Undecaprenyl phosphate. di-trans,poly-cis-Undecaprenyl diphosphate + H2O <=> di-trans,poly-cis-Undecaprenyl phosphate + Orthophosphate (R05627, EC 3.6.1.27). Catalysed by undecaprenyl-diphosphatase: OM944_01525.

[Other genes on the map]
mtgA (OM944_12385): peptidoglycan glycosyltransferase [K03814; EC 2.4.99.28]
mrdA (OM944_14500): penicillin-binding protein 2 [K05515; EC 3.4.16.4]
rodA (OM944_14495): peptidoglycan glycosyltransferase [K05837; EC 2.4.99.28]
